Organism: Climacteris rufus. Proteins placed by automatic annotation (unreviewed entries).

Sub-pathway: (R)-mevalonate from acetyl-CoA
Step 2 of 3: hydroxymethylglutaryl-CoA synthase (EC 2.3.3.10). Genes: Hmgcs2 (CLIRUF_R03588, A0A7K6QRM5), Hmgcs1 (CLIRUF_R14598, A0A7K6RB24)
  acetoacetyl-CoA + acetyl-CoA + H2O = (3S)-3-hydroxy-3-methylglutaryl-CoA + CoA + H(+) [RHEA:10188]
Step 3 of 3: hydroxymethylglutaryl-CoA reductase (NADPH) (EC 1.1.1.34). Genes: Hmgcr (CLIRUF_R10351, A0A7K6QSR3)
  (R)-mevalonate + 2 NADP(+) + CoA = (3S)-3-hydroxy-3-methylglutaryl-CoA + 2 NADPH + 2 H(+) [RHEA:15989]

Pathway: (R)-mevalonate biosynthesis (metabolic intermediate biosynthesis) in Climacteris rufus.
